# Protein homeostasis > ubiquitin-proteasome system > ubiquitin-fold protein conjugation > Cullin-based ubiquitylation complexes > CUL3-BTB E3 ubiquitin ligase complexes > BTB/POZ substrate adaptor activities > substate adaptor (BT)

Organism: Tarenaya hassleriana
Source: MapMan bin assignment (PLAZA 5.0)

Genes assigned to this bin (5):
THA.LOC104798961, THA.LOC104800926, THA.LOC104807628, THA.LOC104821223, THA.LOC104821496

Identifier: 19.2.2.8.2.2.4
Parent bin: Protein homeostasis > ubiquitin-proteasome system > ubiquitin-fold protein conjugation > Cullin-based ubiquitylation complexes > CUL3-BTB E3 ubiquitin ligase complexes > BTB/POZ substrate adaptor activities
